oxygenic photosynthesis

Organism: Trifolium pratense
Source: RedcloverCyc enzyme list, placed on PMN pathways by enzyme name (computationally predicted pathway/genome database)

Identifier: PHOTOALL-PWY
Synonyms: C3 photosynthesis
Pathway class: Photosynthesis
Sub-pathways: Calvin-Benson-Bassham cycle; photosynthesis light reactions
Linked pathways: CO2 -> CO2 input
Expected taxonomic range: Glaucocystophyceae; Haptophyceae; Rhizaria; stramenopiles; Cryptophyta; Euglenozoa; Rhodophyta; Cyanobacteriota; Viridiplantae

Summary (from the reference record of this pathway):
Photosynthesis is a process in which energy from sunlight is harvested and used to fix CO2 into carbohydrates. Photosynthesis occurrs in bacteria, algae, phytoplankton and higher plants. During photosynthesis the solar energy is trapped by light-harvesting complexes, and used to split a donor molecule, generating high potential electrons that are channeled to NADP+, forming NADPH, which can be used to reduce CO2.

In oxygenic photosynthesis the donor molecule is water, resulting in the release of molecular dioxygen. Some bacteria perform anoxygenic photosynthesis, in which different donor molecules are used for production of high potential electrons. An example are phototrophic sufur bacteria, which use sulfide, releasing molecular sulfur as a by-product.

Photosynthesis is divided into two general subprocesses: the "light reactions" and the "dark reactions". The light reactions comprise the trapping of sunlight, the production of NADPH and ATP, and the release of molecular dioxygen (see photosynthesis light reactions).

The dark reactions, better known as the Calvin-Benson-Bassham cycle, comprise of the use of NADPH and ATP to fix CO2 and produce carbohydrates.

Reactions in order:
[photosynthesis light reactions]
1. hν [cytosol] + 2 plastoquinone + 4 H+ [out] + 2 H2O [in] => 2 plastoquinol + 4 H+ [in] + dioxygen [in] (EC 1.10.3.9; PSII-RXN)
   enzyme: photosystem II, encoded by TP57577_TGAC_V2_GENE34677, TP57577_TGAC_V2_GENE22690, TP57577_TGAC_V2_GENE38185, TP57577_TGAC_V2_GENE3573, TP57577_TGAC_V2_GENE18761, TP57577_TGAC_V2_GENE23019, TP57577_TGAC_V2_GENE40339, TP57577_TGAC_V2_GENE9603, TP57577_TGAC_V2_GENE10915, TP57577_TGAC_V2_GENE9447, TP57577_TGAC_V2_GENE30050, TP57577_TGAC_V2_GENE25710, TP57577_TGAC_V2_GENE34389, TP57577_TGAC_V2_GENE33372, TP57577_TGAC_V2_GENE1650, TP57577_TGAC_V2_GENE22043, TP57577_TGAC_V2_GENE11313, TP57577_TGAC_V2_GENE3045, TP57577_TGAC_V2_GENE37414, TP57577_TGAC_V2_GENE28429, TP57577_TGAC_V2_GENE26411, TP57577_TGAC_V2_GENE15657, TP57577_TGAC_V2_GENE18396, TP57577_TGAC_V2_GENE38854
2. a plastoquinol + 2 oxidized plastocyanin [in] + 2 H+ [out] => a plastoquinone + 4 H+ [in] + 2 reduced plastocyanin [in] (EC 7.1.1.6; PLASTOQUINOL--PLASTOCYANIN-REDUCTASE-RXN)
   enzyme: plastoquinol-plastocyanin reductase, encoded by TP57577_TGAC_V2_GENE5404, TP57577_TGAC_V2_GENE2628, TP57577_TGAC_V2_GENE18047
3. hν [cytosol] + a reduced plastocyanin [in] + an oxidized ferredoxin [iron-sulfur] cluster [out] => an oxidized plastocyanin [in] + a reduced ferredoxin [iron-sulfur] cluster [out] (EC 1.97.1.12; RXN-15479)
   enzyme: photosystem I, encoded by TP57577_TGAC_V2_GENE35009, TP57577_TGAC_V2_GENE31654, TP57577_TGAC_V2_GENE18740, TP57577_TGAC_V2_GENE29426, TP57577_TGAC_V2_GENE19444, TP57577_TGAC_V2_GENE19432, TP57577_TGAC_V2_GENE6643, TP57577_TGAC_V2_GENE26533, TP57577_TGAC_V2_GENE4694, TP57577_TGAC_V2_GENE22603, TP57577_TGAC_V2_GENE17220, TP57577_TGAC_V2_GENE30364, TP57577_TGAC_V2_GENE1248, TP57577_TGAC_V2_GENE15533, TP57577_TGAC_V2_GENE29886, TP57577_TGAC_V2_GENE26795, TP57577_TGAC_V2_GENE37384, TP57577_TGAC_V2_GENE16714, TP57577_TGAC_V2_GENE31144
4. NADP+ [out] + H+ [out] + 2 reduced ferredoxin [iron-sulfur] cluster [out] <=> 2 oxidized ferredoxin [iron-sulfur] cluster [out] + NADPH [out] (EC 1.18.1.2; 1.18.1.2-RXN)
   enzyme: ferredoxin-NADP+ reductase, encoded by TP57577_TGAC_V2_GENE14414, TP57577_TGAC_V2_GENE26366
[Calvin-Benson-Bassham cycle]
5. glycerone phosphate + D-glyceraldehyde 3-phosphate <=> β-D-fructofuranose 1,6-bisphosphate (EC 4.1.2.13; F16ALDOLASE-RXN)
   enzyme: fructose-bisphosphate aldolase, encoded by TP57577_TGAC_V2_GENE16228, TP57577_TGAC_V2_GENE5812, TP57577_TGAC_V2_GENE10253, TP57577_TGAC_V2_GENE4846, TP57577_TGAC_V2_GENE5665, TP57577_TGAC_V2_GENE16226
   follows step 13
6. β-D-fructofuranose 1,6-bisphosphate + H2O => β-D-fructofuranose 6-phosphate + phosphate (EC 3.1.3.11; F16BDEPHOS-RXN; location: periplasm (sensu Gram-negative Bacteria), cytosol)
   enzyme: fructose-1,6-bisphosphatase, encoded by TP57577_TGAC_V2_GENE34873, TP57577_TGAC_V2_GENE19745, TP57577_TGAC_V2_GENE36681, TP57577_TGAC_V2_GENE18403, TP57577_TGAC_V2_GENE33197, TP57577_TGAC_V2_GENE2762, TP57577_TGAC_V2_GENE2852
7. β-D-fructofuranose 6-phosphate + D-glyceraldehyde 3-phosphate <=> D-erythrose 4-phosphate + D-xylulose 5-phosphate (EC 2.2.1.1; 2TRANSKETO-RXN)
   enzyme: transketolase, encoded by TP57577_TGAC_V2_GENE10408, TP57577_TGAC_V2_GENE31327
8. D-xylulose 5-phosphate <=> D-ribulose 5-phosphate (EC 5.1.3.1; RIBULP3EPIM-RXN)
   enzyme: ribulose-phosphate 3-epimerase, encoded by TP57577_TGAC_V2_GENE39334, TP57577_TGAC_V2_GENE38298
   follows step 16
9. D-ribulose 5-phosphate + ATP => H+ + D-ribulose-1,5-bisphosphate + ADP (EC 2.7.1.19; PHOSPHORIBULOKINASE-RXN)
   enzyme: phosphoribulokinase, encoded by TP57577_TGAC_V2_GENE9091
   follows step 17
10. D-ribulose-1,5-bisphosphate + CO2 + H2O => 2 3-phospho-D-glycerate + 2 H+ (EC 4.1.1.39; RIBULOSE-BISPHOSPHATE-CARBOXYLASE-RXN)
   enzyme: ribulose bisphosphate carboxylase, encoded by TP57577_TGAC_V2_GENE40847, TP57577_TGAC_V2_GENE22131, TP57577_TGAC_V2_GENE12989, TP57577_TGAC_V2_GENE32455, TP57577_TGAC_V2_GENE32462, TP57577_TGAC_V2_GENE40756
11. 3-phospho-D-glycerate + ATP <=> 3-phospho-D-glyceroyl phosphate + ADP (EC 2.7.2.3; PHOSGLYPHOS-RXN)
   enzyme: phosphoglycerate kinase, encoded by TP57577_TGAC_V2_GENE33844, TP57577_TGAC_V2_GENE13203, TP57577_TGAC_V2_GENE33825
12. 3-phospho-D-glyceroyl phosphate + NADPH + H+ => D-glyceraldehyde 3-phosphate + phosphate + NADP+ (EC 1.2.1.13; 1.2.1.13-RXN)
   enzyme: glyceraldehyde-3-phosphate dehydrogenase, encoded by TP57577_TGAC_V2_GENE30018, TP57577_TGAC_V2_GENE22440, TP57577_TGAC_V2_GENE38488, TP57577_TGAC_V2_GENE1595, TP57577_TGAC_V2_GENE22126, TP57577_TGAC_V2_GENE20656, TP57577_TGAC_V2_GENE38181
13. D-glyceraldehyde 3-phosphate <=> glycerone phosphate (EC 5.3.1.1; TRIOSEPISOMERIZATION-RXN)
   enzyme: triose-phosphate isomerase, encoded by TP57577_TGAC_V2_GENE32799, TP57577_TGAC_V2_GENE34260
14. D-sedoheptulose 1,7-bisphosphate <=> glycerone phosphate + D-erythrose 4-phosphate (EC 4.1.2.13; SEDOBISALDOL-RXN)
   no enzyme is linked to this step in the database
15. H2O + D-sedoheptulose 1,7-bisphosphate => D-sedoheptulose 7-phosphate + phosphate (EC 3.1.3.37; SEDOHEPTULOSE-BISPHOSPHATASE-RXN)
   enzyme: sedoheptulose bisphosphatase, encoded by TP57577_TGAC_V2_GENE29802, TP57577_TGAC_V2_GENE33197, TP57577_TGAC_V2_GENE2762
16. D-sedoheptulose 7-phosphate + D-glyceraldehyde 3-phosphate <=> D-ribose 5-phosphate + D-xylulose 5-phosphate (EC 2.2.1.1; 1TRANSKETO-RXN)
   enzyme: transketolase, encoded by TP57577_TGAC_V2_GENE10408, TP57577_TGAC_V2_GENE31327
17. D-ribose 5-phosphate <=> D-ribulose 5-phosphate (EC 5.3.1.6; RIB5PISOM-RXN)
   enzyme: ribose-5-phosphate isomerase, encoded by TP57577_TGAC_V2_GENE21843, TP57577_TGAC_V2_GENE6971, TP57577_TGAC_V2_GENE15970, TP57577_TGAC_V2_GENE4877, TP57577_TGAC_V2_GENE6999, TP57577_TGAC_V2_GENE8897, TP57577_TGAC_V2_GENE14107

Genes (92): TP57577_TGAC_V2_GENE34677, TP57577_TGAC_V2_GENE22690, TP57577_TGAC_V2_GENE38185, TP57577_TGAC_V2_GENE3573, TP57577_TGAC_V2_GENE18761, TP57577_TGAC_V2_GENE23019, TP57577_TGAC_V2_GENE40339, TP57577_TGAC_V2_GENE9603, TP57577_TGAC_V2_GENE10915, TP57577_TGAC_V2_GENE9447, TP57577_TGAC_V2_GENE30050, TP57577_TGAC_V2_GENE25710, TP57577_TGAC_V2_GENE34389, TP57577_TGAC_V2_GENE33372, TP57577_TGAC_V2_GENE1650, TP57577_TGAC_V2_GENE22043, TP57577_TGAC_V2_GENE11313, TP57577_TGAC_V2_GENE3045, TP57577_TGAC_V2_GENE37414, TP57577_TGAC_V2_GENE28429, TP57577_TGAC_V2_GENE26411, TP57577_TGAC_V2_GENE15657, TP57577_TGAC_V2_GENE18396, TP57577_TGAC_V2_GENE38854, TP57577_TGAC_V2_GENE5404, TP57577_TGAC_V2_GENE2628, TP57577_TGAC_V2_GENE18047, TP57577_TGAC_V2_GENE35009, TP57577_TGAC_V2_GENE31654, TP57577_TGAC_V2_GENE18740, TP57577_TGAC_V2_GENE29426, TP57577_TGAC_V2_GENE19444, TP57577_TGAC_V2_GENE19432, TP57577_TGAC_V2_GENE6643, TP57577_TGAC_V2_GENE26533, TP57577_TGAC_V2_GENE4694, TP57577_TGAC_V2_GENE22603, TP57577_TGAC_V2_GENE17220, TP57577_TGAC_V2_GENE30364, TP57577_TGAC_V2_GENE1248, TP57577_TGAC_V2_GENE15533, TP57577_TGAC_V2_GENE29886, TP57577_TGAC_V2_GENE26795, TP57577_TGAC_V2_GENE37384, TP57577_TGAC_V2_GENE16714, TP57577_TGAC_V2_GENE31144, TP57577_TGAC_V2_GENE14414, TP57577_TGAC_V2_GENE26366, TP57577_TGAC_V2_GENE16228, TP57577_TGAC_V2_GENE5812, TP57577_TGAC_V2_GENE10253, TP57577_TGAC_V2_GENE4846, TP57577_TGAC_V2_GENE5665, TP57577_TGAC_V2_GENE16226, TP57577_TGAC_V2_GENE34873, TP57577_TGAC_V2_GENE19745, TP57577_TGAC_V2_GENE36681, TP57577_TGAC_V2_GENE18403, TP57577_TGAC_V2_GENE33197, TP57577_TGAC_V2_GENE2762, TP57577_TGAC_V2_GENE2852, TP57577_TGAC_V2_GENE10408, TP57577_TGAC_V2_GENE31327, TP57577_TGAC_V2_GENE39334, TP57577_TGAC_V2_GENE38298, TP57577_TGAC_V2_GENE9091, TP57577_TGAC_V2_GENE40847, TP57577_TGAC_V2_GENE22131, TP57577_TGAC_V2_GENE12989, TP57577_TGAC_V2_GENE32455, TP57577_TGAC_V2_GENE32462, TP57577_TGAC_V2_GENE40756, TP57577_TGAC_V2_GENE33844, TP57577_TGAC_V2_GENE13203, TP57577_TGAC_V2_GENE33825, TP57577_TGAC_V2_GENE30018, TP57577_TGAC_V2_GENE22440, TP57577_TGAC_V2_GENE38488, TP57577_TGAC_V2_GENE1595, TP57577_TGAC_V2_GENE22126, TP57577_TGAC_V2_GENE20656, TP57577_TGAC_V2_GENE38181, TP57577_TGAC_V2_GENE32799, TP57577_TGAC_V2_GENE34260, TP57577_TGAC_V2_GENE29802, TP57577_TGAC_V2_GENE21843, TP57577_TGAC_V2_GENE6971, TP57577_TGAC_V2_GENE15970, TP57577_TGAC_V2_GENE4877, TP57577_TGAC_V2_GENE6999, TP57577_TGAC_V2_GENE8897, TP57577_TGAC_V2_GENE14107
